Organism: Chenopodium quinoa
Source: MapMan bin assignment (PLAZA 5.0)

Genes assigned to this bin (2):
- AUR62010934
- AUR62021446

MapMan bin: Protein modification > phosphorylation > bifunctional cGMP-dependent protein kinase and phosphatase (PKG)
Identifier: 18.4.23
Parent bin: Protein modification > phosphorylation
